Urea cycle in Natronorubrum thiooxidans

Class: Nitrogen metabolism. Proteins placed by automatic annotation (unreviewed entries).

Sub-pathway: L-ornithine and urea from L-arginine
Step 1 of 1: arginase (EC 3.5.3.1). Genes: SAMN05421752_10365 (A0A1N7DZR0)
  L-arginine + H2O = urea + L-ornithine [RHEA:20569]
